A KEGG organism pathway
Organism: Chitinophaga oryzae (Prokaryotes > Bacteria > Bacteroidota > Chitinophaga)
Genes are placed on KEGG's reference pathway by orthology. The organism may not use every step.

Reactions
- Penicillin => 6-Aminopenicillanate. Penicillin + H2O <=> Carboxylate + 6-Aminopenicillanate (R02170, EC 3.5.1.11). Catalysed by penicillin G amidase: HF329_15115.
- Penicillin => Penicilloic acid. Penicillin + H2O <=> Penicilloic acid (R06363, EC 3.5.2.6). Catalysed by beta-lactamase class A: HF329_01865, HF329_02760, bla (HF329_15235).

This pathway is Penicillin and cephalosporin biosynthesis - Chitinophaga oryzae.
KEGG pathway coy00311
Class: Metabolism > Biosynthesis of other secondary metabolites
